Acetoin degradation in Oceanobacillus picturae

Class: Ketone degradation. Proteins placed by automatic annotation (unreviewed entries).

Other members. Genes: acuC (BN988_00029, W9B4E6)
